# Carbapenem biosynthesis - Bremerella volcania
KEGG pathway bvo00332
Organism: Bremerella volcania (Prokaryotes > Bacteria > Planctomycetota > Bremerella)
Projected from a reference pathway through KEGG orthologs, so not all of it need apply to this organism.
Class: Metabolism > Biosynthesis of other secondary metabolites

Reactions
* L-Glutamate => L-Glutamyl 5-phosphate. ATP + L-Glutamate <=> ADP + L-Glutamyl 5-phosphate (R00239, EC 2.7.2.11). Catalysed by glutamate 5-kinase: proB (Pan97_09160).
* L-Glutamyl 5-phosphate => L-Glutamate 5-semialdehyde. L-Glutamate 5-semialdehyde + Orthophosphate + NADP+ <=> L-Glutamyl 5-phosphate + NADPH + H+ (R03313, EC 1.2.1.41). Catalysed by glutamate-5-semialdehyde dehydrogenase: proA_2 (Pan97_40770).
